Regulation of lipolysis in adipocytes - Balaenoptera musculus (blue whale)
KEGG pathway bmus04923
Organism: Balaenoptera musculus (blue whale) (Eukaryotes > Animals > Mammals > Artiodactyla)
Genes are placed on KEGG's reference pathway by orthology. The organism may not use every step.
Class: Organismal Systems > Endocrine system

Lipolysis in adipocytes, the hydrolysis of triacylglycerol (TAG) to release fatty acids (FAs) and glycerol for use by other organs as energy substrates, is a unique function of white adipose tissue. Lipolysis is under tight hormonal control. During fasting, catecholamines, by binding to Gs-coupled-adrenergic receptors (-AR), activate adenylate cyclase (AC) to increase cAMP and activate protein kinase A (PKA). PKA phosphorylates target protein such as hormone-sensitive lipase (HSL) and perilipin 1 (PLIN). PLIN phosphorylation is a key event in the sequential activation of TAG hydrolysis involving adipose triglyceride lipase (ATGL), HSL, and monoglyceride lipase (MGL). During the fed state, insulin, through activation of phosphodiesterase-3B (PDE-3B), inhibits catecholamine-induced lipolysis via the degradation of cAMP.

Interactions and regulation (reference wiring, genes placed by orthology)
Key: -> activation, -| inhibition, => induced expression, =| repressed expression, --- binding, -+- dissociation, ..> indirect effect, -/- lost interaction, ... state change.
Corticosterone => PNPLA2 (indirect effect)
PNPLA2 --- ABHD5/118898071 [ABHD5]
TSHB/CGA -> TSHR
TSHR -> GNAS/118882033 [GNAS]
GNAS/118882033 [GNAS] -> ADCY1 group (ADCY1, ADCY2, ADCY3, ADCY4, ADCY5, ADCY6, ADCY7, ADCY8, ADCY9)
ADCY1 group -> 3',5'-Cyclic AMP
3',5'-Cyclic AMP -> PRKACA/PRKACB
PRKACA/PRKACB -> PLIN1; LIPE (phosphorylation)
L-Adrenaline -> ADRB1/ADRB2/ADRB3
ADRB1/ADRB2/ADRB3 -> GNAS/118882033 [GNAS]
L-Noradrenaline -> ADRB1/ADRB2/ADRB3
CIDEC --- PLIN1
118883218 [FABP4] --- Fatty acid
NPPA -> NPR1
NPR1 -> 3',5'-Cyclic GMP
3',5'-Cyclic GMP -> PRKG1/PRKG2
PRKG1/PRKG2 -> PLIN1; LIPE (phosphorylation)
INS -> INSR
INSR -> IRS1 group (IRS1, IRS2, IRS4, 118881371 [IRS3])
INSR -> PLAAT3 (indirect effect)
INSR =| PNPLA2 (indirect effect)
PLAAT3 -> Arachidonate
IRS1 group -> PIK3CD group (PIK3CD, PIK3CA, PIK3CB, PIK3R1, PIK3R2, 118901944 [PIK3R1_2_3])
PIK3CD group -> AKT2/AKT1/AKT3 (indirect effect)
AKT2/AKT1/AKT3 -> PDE3B
Adenosine -> ADORA1
ADORA1 -> GNAI3/GNAI1/GNAI2
GNAI3/GNAI1/GNAI2 -| ADCY1 group
Prostaglandin E2 -> PTGER3
PTGER3 -> GNAI3/GNAI1/GNAI2
NPY -> NPY1R
NPY1R -> GNAI3/GNAI1/GNAI2

Genes
PTGS1 (118897262): prostaglandin G/H synthase 1 isoform X1 [K00509; EC 1.14.99.1]
PIK3CD (118892181): phosphatidylinositol 4,5-bisphosphate 3-kinase catalytic subunit delta isoform isoform X1 [K00922; EC 2.7.1.153]
PIK3CA (118894592): LOW QUALITY PROTEIN: phosphatidylinositol 4,5-bisphosphate 3-kinase catalytic subunit alpha isoform [K00922; EC 2.7.1.153]
PIK3CB (118894671): phosphatidylinositol 4,5-bisphosphate 3-kinase catalytic subunit beta isoform isoform X1 [K00922; EC 2.7.1.153]
MGLL (118903430): monoglyceride lipase isoform X1 [K01054; EC 3.1.1.23]
PIK3R1 (118891709): phosphatidylinositol 3-kinase regulatory subunit alpha isoform X1 [K02649]
PIK3R2 (118892996): phosphatidylinositol 3-kinase regulatory subunit beta isoform X1 [K02649]
118901944: phosphatidylinositol 3-kinase regulatory subunit gamma [K02649]
ADRB1 (118882245): LOW QUALITY PROTEIN: beta-1 adrenergic receptor [K04141]
ADRB2 (118892868): beta-2 adrenergic receptor isoform X1 [K04142]
ADRB3 (118887813): beta-3 adrenergic receptor [K04143]
NPY1R (118895631): neuropeptide Y receptor type 1 [K04204]
TSHR (118890351): thyrotropin receptor isoform X1 [K04249]
PTGER3 (118905534): prostaglandin E2 receptor EP3 subtype isoform X1 [K04260]
ADORA1 (118892263): adenosine receptor A1 isoform X1 [K04265]
PRKACA (118892306): cAMP-dependent protein kinase catalytic subunit alpha [K04345; EC 2.7.11.11]
PRKACB (118903730): cAMP-dependent protein kinase catalytic subunit beta isoform X1 [K04345; EC 2.7.11.11]
AKT2 (118884787): RAC-beta serine/threonine-protein kinase isoform X1 [K04456; EC 2.7.11.1]
AKT1 (118890216): RAC-alpha serine/threonine-protein kinase isoform X1 [K04456; EC 2.7.11.1]
AKT3 (118900614): RAC-gamma serine/threonine-protein kinase isoform X1 [K04456; EC 2.7.11.1]
INS (118899337): insulin [K04526]
INSR (118892062): insulin receptor isoform X1 [K04527; EC 2.7.10.1]
GNAI3 (118891009): guanine nucleotide-binding protein G(i) subunit alpha [K04630]
GNAI1 (118900592): guanine nucleotide-binding protein G(i) subunit alpha-1 [K04630]
GNAI2 (118903884): guanine nucleotide-binding protein G(i) subunit alpha-2 [K04630]
GNAS (118882031): guanine nucleotide-binding protein G(s) subunit alpha isoforms XLas isoform X1 [K04632]
118882033: neuroendocrine secretory protein 55-like [K04632]
NPY (118900961): pro-neuropeptide Y [K05232]
TSHB (118905449): thyrotropin subunit beta [K05251]
IRS2 (118883967): insulin receptor substrate 2 [K07187]
LIPE (118885038): hormone-sensitive lipase isoform X1 [K07188; EC 3.1.1.79]
PRKG1 (118882429): cGMP-dependent protein kinase 1 isoform X1 [K07376; EC 2.7.11.12]
ADCY1 (118900990): adenylate cyclase type 1 isoform X1 [K08041; EC 4.6.1.1]
ADCY2 (118893277): adenylate cyclase type 2 isoform X1 [K08042; EC 4.6.1.1]
ADCY3 (118905966): adenylate cyclase type 3 isoform X1 [K08043; EC 4.6.1.1]
ADCY4 (118891059): adenylate cyclase type 4 isoform X1 [K08044; EC 4.6.1.1]
ADCY5 (118894820): adenylate cyclase type 5 isoform X1 [K08045; EC 4.6.1.1]
ADCY6 (118902170): adenylate cyclase type 6 isoform X1 [K08046; EC 4.6.1.1]
ADCY7 (118884739): LOW QUALITY PROTEIN: adenylate cyclase type 7 [K08047; EC 4.6.1.1]
ADCY8 (118883477): adenylate cyclase type 8 isoform X1 [K08048; EC 4.6.1.1]
ADCY9 (118881054): adenylate cyclase type 9 [K08049; EC 4.6.1.1]
CGA (118905202): glycoprotein hormones alpha chain [K08522]
118883218: fatty acid-binding protein 4, adipocyte [K08753]
PLIN1 (118890542): perilipin-1 [K08768]
AQP7 (118897435): aquaporin-7 [K08771]
PTGS2 (118884708): LOW QUALITY PROTEIN: prostaglandin G/H synthase 2 [K11987; EC 1.14.99.1]
NPR1 (118883863): atrial natriuretic peptide receptor 1 isoform X1 [K12323; EC 4.6.1.2]
NPPA (118902888): natriuretic peptide A [K12334]
PDE3B (118899002): cGMP-inhibited 3',5'-cyclic phosphodiesterase B [K13296; EC 3.1.4.17]
118898071: 1-acylglycerol-3-phosphate O-acyltransferase ABHD5-like isoform X1 [K13699; EC 2.3.1.51]
ABHD5 (118903674): 1-acylglycerol-3-phosphate O-acyltransferase ABHD5 isoform X1 [K13699; EC 2.3.1.51]
IRS1 (118897871): insulin receptor substrate 1 [K16172]
PNPLA2 (118900116): patatin-like phospholipase domain-containing protein 2 isoform X1 [K16816; EC 3.1.1.3]
PLAAT3 (118899431): phospholipase A and acyltransferase 3 [K16817; EC 3.1.1.32, 3.1.1.4]
118881371: insulin receptor substrate 3 [K17445]
IRS4 (118888242): insulin receptor substrate 4 [K17446]
PRKG2 (118895587): cGMP-dependent protein kinase 2 isoform X1 [K19477; EC 2.7.11.12]
CIDEC (118903572): cell death activator CIDE-C [K25878]
